Two-component system - Sinomonas cyclohexanicum
KEGG pathway ccyc02020
Organism: Sinomonas cyclohexanicum (Prokaryotes > Bacteria > Actinomycetota > Sinomonas)
Derived from the reference map by orthology, which does not show that the pathway is active here.
Class: Environmental Information Processing > Signal transduction

Interactions and regulation (reference wiring, genes placed by orthology)
* Key: -> activation, -| inhibition, => induced expression, =| repressed expression, --- binding, -+- dissociation, ..> indirect effect, -/- lost interaction, ... state change.
* Orthophosphate is linked to SCMU_07820 [senX3] (relation type not given)
* SCMU_07820 [senX3] -> SCMU_07830 [regX3] (phosphorylation)
* SCMU_07830 [regX3] => SCMU_40410 [ALP]; SCMU_03390 [pstS]; SCMU_07820 [senX3]
* Potassium cation -> SCMU_30830 [kdpD]/SCMU_37390 [kdpD]
* SCMU_15160 [desK] -> desR (phosphorylation)
* CO is linked to devS/SCMU_06440 [devS] (relation type not given)
* devS/SCMU_06440 [devS] -> SCMU_06450 [devR] (phosphorylation)
* Nitric oxide is linked to devS/SCMU_06440 [devS] (relation type not given)
* SCMU_26380 [mtrB] -> SCMU_26390 [mtrA] (phosphorylation)
* SCMU_26390 [mtrA] => dnaA

Genes
* SCMU_33650: malate dehydrogenase [K00027; EC 1.1.1.38]
* SCMU_37100: malate dehydrogenase [K00027; EC 1.1.1.38]
* SCMU_30250: nitrate reductase subunit alpha [K00370; EC 1.7.5.1, 1.7.99.-]
* narH (SCMU_30240): nitrate reductase subunit beta [K00371; EC 1.7.5.1, 1.7.99.-]
* SCMU_30220: hypothetical protein [K00374; EC 1.7.5.1, 1.7.99.-]
* cydA (SCMU_18490): cytochrome ubiquinol oxidase subunit I [K00425; EC 7.1.1.7]
* cydB (SCMU_18500): cytochrome c oxidase assembly protein [K00426; EC 7.1.1.7]
* SCMU_20020: acetyl-CoA acetyltransferase [K00626; EC 2.3.1.9]
* atoB (SCMU_20360): acetyl-CoA acetyltransferase [K00626; EC 2.3.1.9]
* SCMU_30150: acetyl-CoA acetyltransferase [K00626; EC 2.3.1.9]
* SCMU_30580: acetyl-CoA acetyltransferase [K00626; EC 2.3.1.9]
* SCMU_32830: acetyl-CoA acetyltransferase [K00626; EC 2.3.1.9]
* SCMU_40410: hypothetical protein [K01077; EC 3.1.3.1]
* glsA (SCMU_34380): glutaminase [K01425; EC 3.5.1.2]
* kdpA (SCMU_37420): potassium-transporting ATPase potassium-binding subunit [K01546]
* kdpB (SCMU_37410): potassium-transporting ATPase ATP-binding subunit [K01547; EC 7.2.2.6]
* kdpC (SCMU_37400): potassium-transporting ATPase KdpC subunit [K01548]
* SCMU_15540: CoA ester lyase [K01644; EC 4.1.3.34]
* SCMU_30710: CoA ester lyase [K01644; EC 4.1.3.34]
* SCMU_18010: type I glutamate--ammonia ligase [K01915; EC 6.3.1.2]
* SCMU_18040: hypothetical protein [K01915; EC 6.3.1.2]
* SCMU_36370: glutamine synthetase [K01915; EC 6.3.1.2]
* SCMU_03390: phosphate transport system substrate-binding protein [K02040]
* SCMU_19920: hypothetical protein [K02259; EC 1.17.99.9]
* SCMU_29580: pilus assembly protein CpaB [K02279]
* SCMU_29590: hypothetical protein [K02282]
* SCMU_26000: pilus assembly protein CpaF [K02283; EC 7.4.2.8]
* SCMU_29610: type II secretion system protein E [K02283; EC 7.4.2.8]
* SCMU_33130: hypothetical protein [K02283; EC 7.4.2.8]
* dnaA (SCMU_00010): chromosomal replication initiator protein [K02313]
* SCMU_29640: hypothetical protein [K02651]
* glnB_1 (SCMU_23820): nitrogen regulatory protein P-II 1 [K04751]
* glnB_2 (SCMU_23840): nitrogen regulatory protein P-II 1 [K04751]
* SCMU_33790: 5-hydroxyisourate hydrolase [K07127; EC 3.5.2.17]
* SCMU_29370: hypothetical protein [K07260; EC 3.4.17.14]
* SCMU_30830: hypothetical protein [K07646; EC 2.7.13.3]
* SCMU_37390: sensor histidine kinase [K07646; EC 2.7.13.3]
* SCMU_26380: two-component sensor histidine kinase [K07654; EC 2.7.13.3]
* SCMU_26390: two-component system, OmpR family, response regulator MtrA [K07670]
* SCMU_06440: histidine kinase [K07682; EC 2.7.13.3]
* devS (SCMU_41360): histidine kinase [K07682; EC 2.7.13.3]
* desR (SCMU_15170): two-component system, NarL family, response regulator DesR [K07693]
* SCMU_06450: two-component system, NarL family, response regulator DevR [K07695]
* SCMU_07820: two-component sensor histidine kinase [K07768; EC 2.7.13.3]
* SCMU_07830: two-component system, OmpR family, response regulator RegX3 [K07776]
* SCMU_15160: hypothetical protein [K07778; EC 2.7.13.3]
* SCMU_26650: putative serine protease PepD [K08372; EC 3.4.21.-]
* SCMU_35300: hemin transport system permease protein [K09813]
* SCMU_33330: CRP/FNR family transcriptional regulator, cyclic AMP receptor protein [K10914]
* dctA_1 (SCMU_04950): aerobic C4-dicarboxylate transport protein [K11103]
* dctA_2 (SCMU_17220): aerobic C4-dicarboxylate transport protein [K11103]
* SCMU_28830: low molecular weight phosphatase family protein [K25307; EC 3.1.3.48]
* SCMU_28910: hypothetical protein [K25307; EC 3.1.3.48]
* SCMU_31800: low molecular weight phosphatase family protein [K25307; EC 3.1.3.48]
* SCMU_34200: protein-tyrosine-phosphatase [K25307; EC 3.1.3.48]
